One subsystem of AGORA2 Burkholderia cenocepacia J2315, a genome-scale metabolic model of Burkholderia cenocepacia J2315, version 2.01: 3 reactions and 5 genes.

reaction | equation | compartment | EC | gene rule | PMID
3-Sulfoalanine Carboxy-Lyase | L-cysteate(1-) + H+ => CO2 + Taurine | cytosol | 4.1.1.15, 4.1.1.29 | QU43_RS59915 or QU43_RS49820 | -
L-arginine:taurine amidinotransferase | L-arginine + Taurine <=> Ornithine + Taurocyamine | cytosol | - | tal [WP_012492750.1] or QU43_RS48835 | -
Hypotaurine:NAD+ Oxidoreductase | H2O + Hypotaurine + NAD+ <=> H+ + NADH + Taurine | cytosol | - | WP_006484284.1 | -

Genes: QU43_RS59915, QU43_RS49820, tal, QU43_RS48835, WP_006484284.1

Subsystem: Taurine and hypotaurine metabolism